AMP biosynthesis via de novo pathway in Gordonibacter urolithinfaciens

Class: Purine metabolism. Proteins placed by automatic annotation (unreviewed entries).

Sub-pathway: AMP from IMP
Step 1 of 2: adenylosuccinate synthase (EC 6.3.4.4). Genes: purA (GO738_07245, A0A1Y4G1V3)
  IMP + L-aspartate + GTP = N(6)-(1,2-dicarboxyethyl)-AMP + GDP + phosphate + 2 H(+) [RHEA:15753]
Step 2 of 2: adenylosuccinate lyase (EC 4.3.2.2). Genes: GO738_00080 (A0A6N8ICZ5)
  N(6)-(1,2-dicarboxyethyl)-AMP = fumarate + AMP [RHEA:16853]
  (2S)-2-[5-amino-1-(5-phospho-beta-D-ribosyl)imidazole-4-carboxamido]succinate = 5-amino-1-(5-phospho-beta-D-ribosyl)imidazole-4-carboxamide + fumarate [RHEA:23920]
